Organism: Amborella trichopoda
Source: MapMan bin assignment (PLAZA 5.0)

Genes assigned to this bin (1):
- ATR0751G036

MapMan bin: RNA biosynthesis > RNA polymerase II-dependent transcription > transcription initiation > TFIIh basal transcription factor complex > core module > component TFB1
Identifier: 15.3.3.5.1.4
Parent bin: RNA biosynthesis > RNA polymerase II-dependent transcription > transcription initiation > TFIIh basal transcription factor complex > core module
